Lipoic acid metabolism - Corynebacterium jeikeium
KEGG pathway cjk00785
Organism: Corynebacterium jeikeium (Prokaryotes > Bacteria > Actinomycetota > Corynebacterium)
Derived from the reference map by orthology, which does not show that the pathway is active here.
Class: Metabolism > Metabolism of cofactors and vitamins

Pyruvate oxidation, pyruvate => acetyl-CoA (module M00307, complete in this genome):
(1) Pyruvate + Thiamin diphosphate => 2-(alpha-Hydroxyethyl)thiamine diphosphate. Pyruvate + Thiamin diphosphate <=> 2-(alpha-Hydroxyethyl)thiamine diphosphate + CO2 (R00014, EC 1.2.4.1). Catalysed by pyruvate dehydrogenase E1 component: aceE (jk0661).
(2) 2-(alpha-Hydroxyethyl)thiamine diphosphate + Enzyme N6-(lipoyl)lysine <=> [Dihydrolipoyllysine-residue acetyltransferase] S-acetyldihydrolipoyllysine + Thiamin diphosphate (R03270, EC 1.2.4.1). Catalysed by pyruvate dehydrogenase E1 component: aceE.
(3) [Dihydrolipoyllysine-residue acetyltransferase] S-acetyldihydrolipoyllysine => Acetyl-CoA + Enzyme N6-(dihydrolipoyl)lysine. Acetyl-CoA + Enzyme N6-(dihydrolipoyl)lysine <=> CoA + [Dihydrolipoyllysine-residue acetyltransferase] S-acetyldihydrolipoyllysine (R02569, EC 2.3.1.12). Catalysed by pyruvate dehydrogenase E2 component (dihydrolipoyllysine-residue acetyltransferase): sucB (jk0707).
Alternative to steps 1-3: Pyruvate => Acetyl-CoA. Pyruvate + CoA + NAD+ <=> Acetyl-CoA + CO2 + NADH + H+ (R00209, EC 1.2.1.104). Catalysed by pyruvate dehydrogenase E1 component: aceE; dihydrolipoyl dehydrogenase: lpd (jk1936); pyruvate dehydrogenase E2 component (dihydrolipoyllysine-residue acetyltransferase): sucB.
(4) Enzyme N6-(dihydrolipoyl)lysine <=> Enzyme N6-(lipoyl)lysine. Enzyme N6-(dihydrolipoyl)lysine + NAD+ <=> Enzyme N6-(lipoyl)lysine + NADH + H+ (R07618, EC 1.8.1.4). Catalysed by dihydrolipoyl dehydrogenase: lpd.

Lipoic acid biosynthesis, plants and bacteria, octanoyl-ACP => dihydrolipoyl-E2/H (module M00881, complete in this genome):
(1) Octanoyl-[acp] => [Lipoyl-carrier protein E2]-N6-octanoyl-L-lysine. Octanoyl-[acp] + Lipoyl-carrier protein E2 <=> [Lipoyl-carrier protein E2]-N6-octanoyl-L-lysine + Acyl-carrier protein (R12427, EC 2.3.1.181). Catalysed by lipoyl(octanoyl) transferase: lipB (jk0706).
(2) [Lipoyl-carrier protein E2]-N6-octanoyl-L-lysine => Enzyme N6-(dihydrolipoyl)lysine. [Lipoyl-carrier protein E2]-N6-octanoyl-L-lysine + [Fe-S] cluster scaffold protein carrying a [4Fe-4S]2+ cluster + 2 S-Adenosyl-L-methionine + 2 Reduced [2Fe-2S] ferredoxin + 8 H+ <=> Enzyme N6-(dihydrolipoyl)lysine + [Fe-S] cluster scaffold protein + 2 Hydrogen sulfide + 4 Fe2+ + 2 L-Methionine + 2 5'-Deoxyadenosine + 2 Oxidized [2Fe-2S] ferredoxin (R12423, EC 2.8.1.8). Catalysed by lipoyl synthase: lipA (jk0705).
(3) From the substrate of step 1: Octanoyl-[acp] => [Glycine cleavage system H]-N6-octanoyl-L-lysine. Octanoyl-[acp] + Glycine cleavage system H <=> [Glycine cleavage system H]-N6-octanoyl-L-lysine + Acyl-carrier protein (R12428, EC 2.3.1.181). Catalysed by lipoyl(octanoyl) transferase: lipB.
(4) [Glycine cleavage system H]-N6-octanoyl-L-lysine => Dihydrolipoylprotein. [Glycine cleavage system H]-N6-octanoyl-L-lysine + [Fe-S] cluster scaffold protein carrying a [4Fe-4S]2+ cluster + 2 S-Adenosyl-L-methionine + 2 Reduced [2Fe-2S] ferredoxin + 8 H+ <=> Dihydrolipoylprotein + [Fe-S] cluster scaffold protein + 2 Hydrogen sulfide + 4 Fe2+ + 2 L-Methionine + 2 5'-Deoxyadenosine + 2 Oxidized [2Fe-2S] ferredoxin (R12424, EC 2.8.1.8). Catalysed by lipoyl synthase: lipA.

Glycine cleavage system (module M00621, complete in this genome):
(1) Glycine + Lipoylprotein <=> [Protein]-S8-aminomethyldihydrolipoyllysine + CO2 (R03425, EC 1.4.4.2). Catalysed by glycine cleavage system P protein (glycine dehydrogenase): gcvP (jk0209).
(2) [Protein]-S8-aminomethyldihydrolipoyllysine + Tetrahydrofolate <=> Dihydrolipoylprotein + 5,10-Methylenetetrahydrofolate + Ammonia (R04125, EC 2.1.2.10). Catalysed by glycine cleavage system T protein (aminomethyltransferase): gcvT (jk0210).
(3) Dihydrolipoylprotein <=> Lipoylprotein. Dihydrolipoylprotein + NAD+ <=> Lipoylprotein + NADH + H+ (R03815, EC 1.8.1.4). Catalysed by dihydrolipoyl dehydrogenase: lpd.
(4) From the substrate of step 2: Glycine + Tetrahydrofolate => Ammonia + 5,10-Methylenetetrahydrofolate. Glycine + Tetrahydrofolate + NAD+ <=> 5,10-Methylenetetrahydrofolate + Ammonia + CO2 + NADH + H+ (R01221, EC 1.4.1.27). Catalysed by glycine cleavage system P protein (glycine dehydrogenase): gcvP; dihydrolipoyl dehydrogenase: lpd; glycine cleavage system T protein (aminomethyltransferase): gcvT; glycine cleavage system H protein: gcvH (jk0211).

Further reactions:
2-Oxoglutarate + Thiamin diphosphate => 3-Carboxy-1-hydroxypropyl-ThPP. 2-Oxoglutarate + Thiamin diphosphate <=> 3-Carboxy-1-hydroxypropyl-ThPP + CO2 (R00621, EC 1.2.4.2). Catalysed by multifunctional 2-oxoglutarate metabolism enzyme: sucA (jk1373).
3-Carboxy-1-hydroxypropyl-ThPP + Enzyme N6-(lipoyl)lysine <=> [Dihydrolipoyllysine-residue succinyltransferase] S-succinyldihydrolipoyllysine + Thiamin diphosphate (R03316, EC 1.2.4.2). Catalysed by multifunctional 2-oxoglutarate metabolism enzyme: sucA.
[Dihydrolipoyllysine-residue succinyltransferase] S-succinyldihydrolipoyllysine => Succinyl-CoA + Enzyme N6-(dihydrolipoyl)lysine. Succinyl-CoA + Enzyme N6-(dihydrolipoyl)lysine <=> CoA + [Dihydrolipoyllysine-residue succinyltransferase] S-succinyldihydrolipoyllysine (R02570, EC 2.3.1.61). Catalysed by multifunctional 2-oxoglutarate metabolism enzyme: sucA.

Modules complete in this genome:
Glycine cleavage system (M00621)
Pyruvate oxidation, pyruvate => acetyl-CoA (M00307)
Lipoic acid biosynthesis, plants and bacteria, octanoyl-ACP => dihydrolipoyl-E2/H (M00881)
